# Cell cycle organisation > mitosis and meiosis > meiotic recombination > meiotic crossover > FIGL1-FLIP meiotic crossover regulator complex

Organism: Triticum turgidum
Source: MapMan bin assignment (PLAZA 5.0)

Cell cycle organisation > mitosis and meiosis > meiotic recombination > meiotic crossover > FIGL1-FLIP meiotic crossover regulator complex > ATPase component FIGL1 (2):
TRITD5Av1G073320, TRITD5Bv1G056690

Cell cycle organisation > mitosis and meiosis > meiotic recombination > meiotic crossover > FIGL1-FLIP meiotic crossover regulator complex > component FLIP (2):
TRITD4Bv1G178070 TRITD4Av1G228260

Identifier: 13.3.5.5.5
Parent bin: Cell cycle organisation > mitosis and meiosis > meiotic recombination > meiotic crossover
Child terms with annotated genes: Cell cycle organisation > mitosis and meiosis > meiotic recombination > meiotic crossover > FIGL1-FLIP meiotic crossover regulator complex > ATPase component FIGL1 (2); Cell cycle organisation > mitosis and meiosis > meiotic recombination > meiotic crossover > FIGL1-FLIP meiotic crossover regulator complex > component FLIP (2)
